Threonine and Lysine Metabolism in Acidihalobacter ferrooxidans V8
Subsystem of EMBL GEMs Acidihalobacter ferrooxidans V8, a genome-scale metabolic model of Acidihalobacter ferrooxidans V8. It holds 13 reactions and 14 genes.
The model file names no subsystems; reactions are grouped by the subsystem or pathway that their identifiers have in BiGG, VMH, KEGG or MetaCyc, so a group may be only a fragment of its pathway.

- L-Aspartate + ATP <=> 4-Phospho-L-aspartate + ADP in the cytosol. Aspartate kinase (EC 2.7.2.4), encoded by WP_076835724.1.
- L-Aspartate 4-semialdehyde + NADP+ + Phosphate <=> 4-Phospho-L-aspartate + H+ + NADPH in the cytosol. Aspartate-semialdehyde dehydrogenase (EC 1.2.1.11), encoded by WP_076836990.1.
- L-Allo-threonine + NADP+ <=> L-2-Amino-3-oxobutanoate + H+ + NADPH in the cytosol. L-allo-threonine dehydrogenase (EC 1.1.1.381), encoded by WP_076837779.1.
- L-Homoserine + NADP+ <=> L-Aspartate 4-semialdehyde + H+ + NADPH in the cytosol. Homoserine dehydrogenase (NADPH) (EC 1.1.1.3), encoded by WP_076837108.1.
- L-Aspartate 4-semialdehyde + Pyruvate => 2,3-Dihydrodipicolinate + H+ + 2 H2O in the cytosol. Dihydrodipicolinate synthase, encoded by WP_076837527.1.
- 2,3-Dihydrodipicolinate + H+ + NADPH => NADP+ + 2,3,4,5-Tetrahydrodipicolinate in the cytosol. Dihydrodipicolinate reductase (NADPH) (EC 1.3.1.26), encoded by WP_076835715.1.
- H2O + Succinyl-CoA + 2,3,4,5-Tetrahydrodipicolinate => CoA + N-Succinyl-2-L-amino-6-oxoheptanedioate in the cytosol. Tetrahydrodipicolinate succinylase (EC 2.3.1.117), encoded by WP_076836883.1.
- 2-Oxoglutarate + N-Succinyl-LL-2,6-diaminoheptanedioate <=> L-Glutamate + N-Succinyl-2-L-amino-6-oxoheptanedioate in the cytosol. Succinyldiaminopimelate transaminase (EC 2.6.1.17), encoded by WP_076836882.1 or WP_076838265.1.
- ATP + L-Homoserine => ADP + H+ + O-Phospho-L-homoserine in the cytosol. Homoserine kinase (EC 2.7.1.39), encoded by WP_076835073.1.
- H2O + O-Phospho-L-homoserine => Phosphate + L-Threonine in the cytosol. Threonine synthase (EC 4.2.3.1), encoded by WP_076837252.1.
- H2O + N-Succinyl-LL-2,6-diaminoheptanedioate => LL-2,6-Diaminoheptanedioate + Succinate in the cytosol. Succinyl-diaminopimelate desuccinylase (EC 3.5.1.18), encoded by WP_076836886.1.
- LL-2,6-Diaminoheptanedioate <=> Meso-2,6-Diaminoheptanedioate in the cytosol. Diaminopimelate epimerase (EC 5.1.1.7), encoded by WP_083700439.1.
- Meso-2,6-Diaminoheptanedioate + H+ => CO2 + L-Lysine in the cytosol. Diaminopimelate decarboxylase (EC 4.1.1.20), encoded by WP_076835272.1.

Genes: WP_076836990.1, WP_076835724.1, WP_076837779.1, WP_076835272.1, WP_083700439.1, WP_076835715.1, WP_076837527.1, WP_076837108.1, WP_076835073.1, WP_076836886.1, WP_076836882.1, WP_076838265.1, WP_076836883.1, WP_076837252.1